Nitrate reduction (denitrification) in Pseudomonas abyssi

Class: Nitrogen metabolism. Proteins placed by automatic annotation (unreviewed entries).

Sub-pathway: dinitrogen from nitrate
Step 4 of 4: nitrous-oxide reductase (EC 1.7.2.4). Genes: nosZ (CNQ84_19175, A0A2A3MCN9)
  N2 + 2 Fe(III)-[cytochrome c] + H2O = nitrous oxide + 2 Fe(II)-[cytochrome c] + 2 H(+) [RHEA:43108]
